Cysteine Metabolism in Dietzia timorensis ID05 A0528
Subsystem of EMBL GEMs Dietzia timorensis ID05 A0528, a genome-scale metabolic model of Dietzia timorensis ID05 A0528. It holds 12 reactions and 14 genes.
The model file names no subsystems; reactions are grouped by the subsystem or pathway that their identifiers have in BiGG, VMH, KEGG or MetaCyc, so a group may be only a fragment of its pathway.

reaction | equation | compartment | EC | gene rule | PMID
Alanyl aminopeptidase (cys-gly) | Cys-Gly + H2O -> L-Cysteine + Glycine | cytosol | 3.4.13.18 | WP_067473401.1 or WP_075844873.1 | -
Cysteine synthase  Thiosulfate | O-Acetyl-L-serine + Reduced thioredoxin + Thiosulfate <-> Acetate + L-Cysteine + H+ + Sulfite + Oxidized thioredoxin | cytosol | 2.5.1.47, 2.5.1.49, 4.2.99.8 | WP_067475324.1 | -
Cysteine Desulfhydrase | L-Cysteine + H2O -> Hydrogen sulfide + Ammonium + Pyruvate | cytosol | 4.4.1.8 | WP_067474949.1 | -
Cysteine synthase | O-Acetyl-L-serine + Hydrogen sulfide -> Acetate + L-Cysteine + H+ | cytosol | 2.5.1.65 | WP_067475324.1 | -
Cysteine synthase | O-Acetyl-L-serine + Hydrogen sulfide -> Acetate + L-Cysteine | cytosol | 2.5.1.47, 2.5.1.65 | WP_067475324.1 | -
Sulfate adenyltransferase | ATP + GTP + H2O + Sulfate -> Adenosine 5'-phosphosulfate + GDP + Phosphate + Diphosphate | cytosol | 2.7.7.4 | WP_067475790.1 or (WP_067475214.1 and WP_067475216.1) | -
Adenylyl-sulfate kinase | Adenosine 5'-phosphosulfate + ATP -> ADP + H+ + 3'-Phosphoadenylyl sulfate | cytosol | 2.7.1.25 | WP_067475214.1 and WP_067475216.1 | -
Phosphoadenylyl-sulfate reductase (thioredoxin) | 3'-Phosphoadenylyl sulfate + Reduced thioredoxin -> 2 H+ + Adenosine 3',5'-bisphosphate + Sulfite + Oxidized thioredoxin | cytosol | 1.8.4.8 | WP_067472414.1 or WP_075845117.1 or WP_082908727.1 | -
3',5'-bisphosphate nucleotidase | H2O + Adenosine 3',5'-bisphosphate -> AMP + Phosphate | cytosol | 3.1.3.7 | WP_082908393.1 | -
Serine O-acetyltransferase | Acetyl-CoA + L-Serine <-> O-Acetyl-L-serine + CoA | cytosol | 2.3.1.30 | WP_067475327.1 or WP_082908780.1 | -
O-acetyl-L-serine sulfhydrylase | O-Acetyl-L-serine + Thiosulfate -> Acetate + S-Sulfo-L-cysteine | cytosol | 2.5.1.47 | WP_067472021.1 or WP_067475324.1 | -
S-sulfo-L-cysteine sulfite lyase | 2 Reduced glutathione + S-Sulfo-L-cysteine -> L-Cysteine + Oxidized glutathione + H+ + Sulfite | cytosol | - | - | -